Organism: Litoreibacter ascidiaceicola. Proteins placed by automatic annotation (unreviewed entries).

Sub-pathway: CO(2) and NH(3) from urea (urease route)
Step 1 of 1: urease (EC 3.5.1.5). Genes: ureB (SAMN05444273_10789, A0A1M5CE88), ureC (SAMN05444273_10788, A0A1M5CEC8), ureA (SAMN05444273_10790, A0A1M5CED8)
  urea + 2 H2O + H(+) = hydrogencarbonate + 2 NH4(+) [RHEA:20557]

Pathway: urea degradation (nitrogen metabolism) in Litoreibacter ascidiaceicola.
